Phosphatidylglycerol biosynthesis in Verticiella sediminum

Class: Phospholipid metabolism. Proteins placed by automatic annotation (unreviewed entries).

Sub-pathway: phosphatidylglycerol from CDP-diacylglycerol
Step 2 of 2: phosphatidylglycerophosphatase (EC 3.1.3.27). Genes: FOZ76_05435 (A0A556AXC2)
  a 1,2-diacyl-sn-glycero-3-phospho-(1'-sn-glycero-3'-phosphate) + H2O = a 1,2-diacyl-sn-glycero-3-phospho-(1'-sn-glycerol) + phosphate [RHEA:33751]
